Vitamin B2 metabolism in Actinomyces urogenitalis DSM 15434
Subsystem of AGORA2 Actinomyces urogenitalis DSM 15434, a genome-scale metabolic model of Actinomyces urogenitalis DSM 15434, version 2.01. It holds 5 reactions and 4 genes.

reaction | equation | compartment | EC | gene rule | PMID
Ferroxidase | 4 Fe2+ + 4 proton + O2 => 4 Fe3+ + 2 Water | cytosol | 1.16.3.1 | g.1979.peg.1600 | -
GTP diphosphokinase | ATP + GTP => AMP + Guanosine 3-diphosphate 5-triphosphate + proton | cytosol | 2.7.6.5 | g.1979.peg.1646 | -
Riboflavin Kinase | ATP + Riboflavin => ADP + FMN + proton | cytosol | 2.7.1.26 | 525246.3.1061_17_19.peg | -
FMN Adenylyltransferase | ATP + FMN + proton => Flavin adenine dinucleotide oxidized + Diphosphate | cytosol | 2.7.7.2 | 525246.3.1061_17_19.peg | -
FMN reductase | FMN + proton + Nicotinamide adenine dinucleotide - reduced => Reduced FMN + Nicotinamide adenine dinucleotide | cytosol | 1.5.1.29 | g.1979.peg.985 | -

Genes: g.1979.peg.1600, 525246.3.1061_17_19.peg, g.1979.peg.985, g.1979.peg.1646